Propanoyl-CoA degradation in Pararhodobacter marinus

Class: Metabolic intermediate metabolism. Proteins placed by automatic annotation (unreviewed entries).

Sub-pathway: succinyl-CoA from propanoyl-CoA
Step 1 of 3: propionyl-CoA carboxylase (EC 6.4.1.3). Genes: C4N9_12695 (A0A2U2C8H7)
  propanoyl-CoA + hydrogencarbonate + ATP = (S)-methylmalonyl-CoA + ADP + phosphate + H(+) [RHEA:23720]
